N-acetylneuraminate degradation in Gracilibacillus dipsosauri

Class: Amino-sugar metabolism. Proteins placed by automatic annotation (unreviewed entries).

Sub-pathway: D-fructose 6-phosphate from N-acetylneuraminate
Step 1 of 5: N-acetylneuraminate lyase (EC 4.1.3.3). Genes: nanA (DLJ74_16680, A0A317KUQ9)
  aceneuramate = aldehydo-N-acetyl-D-mannosamine + pyruvate [RHEA:23296]
Step 3 of 5: N-acylglucosamine-6-phosphate 2-epimerase (EC 5.1.3.9). Genes: nanE (DLJ74_16665, A0A317KVJ6)
  an N-acyl-D-glucosamine 6-phosphate = an N-acyl-D-mannosamine 6-phosphate [RHEA:23932]
Step 5 of 5: glucosamine-6-phosphate deaminase (EC 3.5.99.6). Genes: nagB (DLJ74_14125, A0A317KW52)
  alpha-D-glucosamine 6-phosphate + H2O = beta-D-fructose 6-phosphate + NH4(+) [RHEA:12172]
